Clusters of the STRING functional association network
Organism: Calidris pugnax
Each line gives the genes, then the name.

DSP (Desmoplakin); EVPL (Envoplakin); PPL (Periplakin); PLEC (Plectin); LOC106898524 (P53 apoptosis effector related to PMP-22-like); PERP (P53 apoptosis effector related to PMP22); KAZN (Kazrin); DSC1 (Desmocollin 1); ENSCPUP00000028191 (annotation not available); ENSCPUP00000028192 (annotation not available); DSG2 (Desmoglein 2); PKP2 (Plakophilin 2) -> Desmosome, and Plectin repeat
DSP (Desmoplakin); DSC1 (Desmocollin 1); ENSCPUP00000028191 (annotation not available); ENSCPUP00000028192 (annotation not available); DSG2 (Desmoglein 2); PKP2 (Plakophilin 2) -> Desmosome
COL17A1 (Collagen type XVII alpha 1 chain); CD151 (CD151 molecule (Raph blood group)); ENSCPUP00000022754 (annotation not available); EPPK1 (Epiplakin 1); ENSCPUP00000027040 (annotation not available) -> Mixed, incl. Hemidesmosome, and Plectin repeat
ECRG4 (ECRG4 augurin precursor); CASKIN2 (CASK interacting protein 2); ZNF451 (Zinc finger protein 451); BEND6 (BEN domain containing 6); FSTL1 (Follistatin like 1); LRRC58 (Leucine rich repeat containing 58); PPP1R9A (Protein phosphatase 1 regulatory subunit 9A); ENSCPUP00000013321 (annotation not available); LOC106898983 (52 kDa repressor of the inhibitor of the protein kinase-like); ZNF106 (Zinc finger protein 106); RAD51AP1 (RAD51 associated protein 1) -> Mostly uncharacterized, incl. RAD51 interacting motif, and C-terminal region of Caskin
ECRG4 (ECRG4 augurin precursor); PPP1R9A (Protein phosphatase 1 regulatory subunit 9A); ENSCPUP00000013321 (annotation not available); LOC106898983 (52 kDa repressor of the inhibitor of the protein kinase-like); ZNF106 (Zinc finger protein 106); RAD51AP1 (RAD51 associated protein 1) -> Mixed, incl. RAD51 interacting motif, and Domain of unknown function (DUF4371)
CASKIN2 (CASK interacting protein 2); ZNF451 (Zinc finger protein 451); BEND6 (BEN domain containing 6); FSTL1 (Follistatin like 1); LRRC58 (Leucine rich repeat containing 58) -> Mixed, incl. C-terminal region of Caskin, and Negative regulation of DNA-templated transcription, initiation
PADI2 (Peptidyl arginine deiminase 2); LOC106898577 (Protein-arginine deiminase type-1-like); ZNF281 (Zinc finger protein 281); ANXA6 (Annexin A6); ENSCPUP00000003323 (annotation not available); S100P (S100 calcium binding protein P); ENSCPUP00000004332 (annotation not available); ENSCPUP00000004726 (annotation not available); ENSCPUP00000005155 (annotation not available); ADGRG6 (Adhesion G protein-coupled receptor G6); PCNP (PEST proteolytic signal containing nuclear protein); LOC106889031 (Protein-glutamine gamma-glutamyltransferase E-like); TGM6 (Protein-glutamine gamma-glutamyltransferase 6-like); ANXA1 (Annexin A1); ENSCPUP00000009269 (annotation not available); CFAP97D2 (Uncharacterized protein C17orf105 homolog); CSMD3 (CUB and Sushi multiple domains 3); ENSCPUP00000010207 (annotation not available); S100A11 (S100 calcium binding protein A11); ANXA13 (Annexin A13); ENSCPUP00000011261 (annotation not available); S100A10 (S100 calcium binding protein A10); LOC106886152 (Multiple epidermal growth factor-like domains protein 6); LOC106897447 (Annexin A8-like protein 1); THSD7B (Thrombospondin type 1 domain containing 7B); ANXA11 (Annexin A11); ADGRG3 (Adhesion G protein-coupled receptor G3); LOC106890884 (C-type lectin domain family 18 member A-like); ENSCPUP00000016259 (annotation not available); TRIM50 (Tripartite motif containing 50); ANXA4 (Annexin A4); ENSCPUP00000017642 (annotation not available); LOC106884647 (Lipase maturation factor 1-like); ADGRG2 (Adhesion G protein-coupled receptor G2); ANXA5 (Annexin A5); LMF2 (Lipase maturation factor 2); ZBED4 (Zinc finger BED-type containing 4); AHNAK (AHNAK nucleoprotein); ANXA7 (Annexin A7); ENSCPUP00000020646 (annotation not available); NYAP2 (Neuronal tyrosine-phosphorylated phosphoinositide-3-kinase adaptor 2); ZNF131 (Zinc finger protein 131); UHRF1 (Ubiquitin like with PHD and ring finger domains 1); ANXA2 (Annexin A2); MYOF (Myoferlin); S100A14 (S100 calcium binding protein A14); LOC106899553 (Protein S100-A4-like); S100A4 (Protein S100-A4-like); UHRF2 (Ubiquitin like with PHD and ring finger domains 2) -> Mixed, incl. Calcium/phospholipid-binding, and S-100/ICaBP type calcium binding domain
ZNF281 (Zinc finger protein 281); ANXA6 (Annexin A6); S100P (S100 calcium binding protein P); ENSCPUP00000004332 (annotation not available); ENSCPUP00000004726 (annotation not available); ENSCPUP00000005155 (annotation not available); ADGRG6 (Adhesion G protein-coupled receptor G6); PCNP (PEST proteolytic signal containing nuclear protein); TGM6 (Protein-glutamine gamma-glutamyltransferase 6-like); ANXA1 (Annexin A1); CFAP97D2 (Uncharacterized protein C17orf105 homolog); ENSCPUP00000010207 (annotation not available); S100A11 (S100 calcium binding protein A11); ANXA13 (Annexin A13); ENSCPUP00000011261 (annotation not available); S100A10 (S100 calcium binding protein A10); LOC106886152 (Multiple epidermal growth factor-like domains protein 6); LOC106897447 (Annexin A8-like protein 1); ANXA11 (Annexin A11); ADGRG3 (Adhesion G protein-coupled receptor G3); LOC106890884 (C-type lectin domain family 18 member A-like); TRIM50 (Tripartite motif containing 50); ANXA4 (Annexin A4); ENSCPUP00000017642 (annotation not available); LOC106884647 (Lipase maturation factor 1-like); ADGRG2 (Adhesion G protein-coupled receptor G2); ANXA5 (Annexin A5); LMF2 (Lipase maturation factor 2); ZBED4 (Zinc finger BED-type containing 4); AHNAK (AHNAK nucleoprotein); ANXA7 (Annexin A7); ENSCPUP00000020646 (annotation not available); NYAP2 (Neuronal tyrosine-phosphorylated phosphoinositide-3-kinase adaptor 2); ZNF131 (Zinc finger protein 131); UHRF1 (Ubiquitin like with PHD and ring finger domains 1); ANXA2 (Annexin A2); MYOF (Myoferlin); S100A14 (S100 calcium binding protein A14); LOC106899553 (Protein S100-A4-like); S100A4 (Protein S100-A4-like); UHRF2 (Ubiquitin like with PHD and ring finger domains 2) -> Mixed, incl. Calcium/phospholipid-binding, and S-100/ICaBP type calcium binding domain
ZNF281 (Zinc finger protein 281); ANXA6 (Annexin A6); S100P (S100 calcium binding protein P); ENSCPUP00000004726 (annotation not available); ENSCPUP00000005155 (annotation not available); TGM6 (Protein-glutamine gamma-glutamyltransferase 6-like); ANXA1 (Annexin A1); CFAP97D2 (Uncharacterized protein C17orf105 homolog); ENSCPUP00000010207 (annotation not available); S100A11 (S100 calcium binding protein A11); ANXA13 (Annexin A13); ENSCPUP00000011261 (annotation not available); S100A10 (S100 calcium binding protein A10); LOC106886152 (Multiple epidermal growth factor-like domains protein 6); LOC106897447 (Annexin A8-like protein 1); ANXA11 (Annexin A11); TRIM50 (Tripartite motif containing 50); ANXA4 (Annexin A4); ENSCPUP00000017642 (annotation not available); LOC106884647 (Lipase maturation factor 1-like); ANXA5 (Annexin A5); LMF2 (Lipase maturation factor 2); ZBED4 (Zinc finger BED-type containing 4); AHNAK (AHNAK nucleoprotein); ANXA7 (Annexin A7); NYAP2 (Neuronal tyrosine-phosphorylated phosphoinositide-3-kinase adaptor 2); ANXA2 (Annexin A2); MYOF (Myoferlin); S100A14 (S100 calcium binding protein A14); LOC106899553 (Protein S100-A4-like); S100A4 (Protein S100-A4-like) -> Mixed, incl. Calcium/phospholipid-binding, and S-100/ICaBP type calcium binding domain
ANXA6 (Annexin A6); S100P (S100 calcium binding protein P); ANXA1 (Annexin A1); CFAP97D2 (Uncharacterized protein C17orf105 homolog); ENSCPUP00000010207 (annotation not available); S100A11 (S100 calcium binding protein A11); ANXA13 (Annexin A13); ENSCPUP00000011261 (annotation not available); S100A10 (S100 calcium binding protein A10); LOC106897447 (Annexin A8-like protein 1); ANXA11 (Annexin A11); TRIM50 (Tripartite motif containing 50); ANXA4 (Annexin A4); ANXA5 (Annexin A5); AHNAK (AHNAK nucleoprotein); ANXA7 (Annexin A7); NYAP2 (Neuronal tyrosine-phosphorylated phosphoinositide-3-kinase adaptor 2); ANXA2 (Annexin A2); MYOF (Myoferlin); S100A14 (S100 calcium binding protein A14); LOC106899553 (Protein S100-A4-like); S100A4 (Protein S100-A4-like) -> Calcium/phospholipid-binding, and S-100/ICaBP type calcium binding domain
S100P (S100 calcium binding protein P); ANXA1 (Annexin A1); ENSCPUP00000010207 (annotation not available); S100A11 (S100 calcium binding protein A11); ANXA13 (Annexin A13); S100A10 (S100 calcium binding protein A10); LOC106897447 (Annexin A8-like protein 1); ANXA11 (Annexin A11); ANXA4 (Annexin A4); ANXA5 (Annexin A5); AHNAK (AHNAK nucleoprotein); ANXA7 (Annexin A7); ANXA2 (Annexin A2); S100A14 (S100 calcium binding protein A14); LOC106899553 (Protein S100-A4-like); S100A4 (Protein S100-A4-like) -> Calcium/phospholipid-binding, and S-100/ICaBP type calcium binding domain
ANXA1 (Annexin A1); ENSCPUP00000010207 (annotation not available); S100A11 (S100 calcium binding protein A11); S100A10 (S100 calcium binding protein A10); LOC106897447 (Annexin A8-like protein 1); ANXA4 (Annexin A4); ANXA5 (Annexin A5); AHNAK (AHNAK nucleoprotein); ANXA2 (Annexin A2); S100A4 (Protein S100-A4-like) -> Calcium/phospholipid-binding, and S100 protein binding
ANXA1 (Annexin A1); S100A11 (S100 calcium binding protein A11); S100A10 (S100 calcium binding protein A10); AHNAK (AHNAK nucleoprotein); ANXA2 (Annexin A2) -> Phospholipase A2 inhibitor activity, and EF hand
ENSCPUP00000005155 (annotation not available); LOC106886152 (Multiple epidermal growth factor-like domains protein 6); ENSCPUP00000017642 (annotation not available); LOC106884647 (Lipase maturation factor 1-like); LMF2 (Lipase maturation factor 2) -> Lipase maturation factor, and Assembly of active LPL and LIPC lipase complexes
ENSCPUP00000004332 (annotation not available); ADGRG6 (Adhesion G protein-coupled receptor G6); ADGRG3 (Adhesion G protein-coupled receptor G3); LOC106890884 (C-type lectin domain family 18 member A-like); ADGRG2 (Adhesion G protein-coupled receptor G2); ENSCPUP00000020646 (annotation not available) -> Mixed, incl. Pentaxin family, and G-protein-coupled receptor proteolytic site domain
LOC106889031 (Protein-glutamine gamma-glutamyltransferase E-like); ENSCPUP00000009269 (annotation not available); CSMD3 (CUB and Sushi multiple domains 3); THSD7B (Thrombospondin type 1 domain containing 7B); ENSCPUP00000016259 (annotation not available) -> Transglutaminase family, and Deoxycytidine deaminase activity
LOC106894005 (Ras-related C3 botulinum toxin substrate 3); LOC106893988 (Ras-related C3 botulinum toxin substrate 3); RHOJ (Ras homolog family member J); ARHGDIA (Rho GDP dissociation inhibitor alpha); ARHGDIB (Rho GDP dissociation inhibitor beta); RHOG (Ras homolog family member G); ENSCPUP00000003879 (annotation not available); PAK1 (P21 (RAC1) activated kinase 1); CDC42BPB (CDC42 binding protein kinase beta); ROCK2 (Rho associated coiled-coil containing protein kinase 2); ENSCPUP00000006254 (annotation not available); RHOB (Rho-related GTP-binding protein RhoB); RHOH (Ras homolog family member H); PREX1 (Phosphatidylinositol-3,4,5-trisphosphate dependent Rac exchange factor); ARHGEF6 (Rac/Cdc42 guanine nucleotide exchange factor 6); ARHGEF7 (Rho guanine nucleotide exchange factor 7); PAK4 (P21 (RAC1) activated kinase 4); ROCK1 (Rho associated coiled-coil containing protein kinase 1); RHOC (Ras homolog family member C); ARHGEF28 (Rho guanine nucleotide exchange factor 28); RHOU (Ras homolog family member U); TIAM1 (TIAM Rac1 associated GEF 1); PAK2 (P21 (RAC1) activated kinase 2); ARHGEF12 (Rho guanine nucleotide exchange factor 12); TIAM2 (TIAM Rac1 associated GEF 2); VAV2 (Vav guanine nucleotide exchange factor 2); PAK6 (P21 (RAC1) activated kinase 6); RAC2 (Rac family small GTPase 2); RND3 (Rho family GTPase 3); RAC1 (Rac family small GTPase 1); TRIO (Trio Rho guanine nucleotide exchange factor); ARHGEF11 (Rho guanine nucleotide exchange factor 11-like); ARHGDIG (Rho GDP dissociation inhibitor gamma); LOC106902589 (Phosphatidylinositol 4,5-bisphosphate 3-kinase catalytic subunit beta ); RIT2 (Ras like without CAAX 2); PAK5 (P21 (RAC1) activated kinase 5); AKAP13 (A-kinase anchoring protein 13); GIT2 (GIT ArfGAP 2); RERG (RAS like estrogen regulated growth inhibitor); ARHGEF18 (Rho/Rac guanine nucleotide exchange factor 18); CDC42 (Cell division cycle 42) -> Mixed, incl. Rho (Ras homology) subfamily of Ras-like small GTPases, and Sema4D induced cell migration and growth-cone collapse
CMC4 (C-X9-C motif containing 4); TBRG1 (Transforming growth factor beta regulator 1); LOC106901059 (Histone H2A-IV); LOC106901070 (Histone H2B 5); ENSCPUP00000001486 (annotation not available); LOC106900971 (Histone H2A-like); LOC106901059-2 (Histone H2A-IV); LOC106901071 (Histone H2B 1/2/3/4/6); LOC106901068 (Histone H2B 1/2/3/4/6); ENSCPUP00000001530 (annotation not available); LOC106901075 (Histone H4); ENSCPUP00000001543 (annotation not available); ENSCPUP00000001549 (annotation not available); LOC106901074 (Histone H4); LOC106901055 (Histone H3); LOC106901056 (Histone H3); ENSCPUP00000001602 (annotation not available); LOC106901067 (Histone H2B 1/2/3/4/6); LOC106901061 (Histone H2A.J); LOC106901078 (Histone H4); LOC106901073 (Histone H2B 7); ENSCPUP00000001630 (annotation not available); LOC106901066 (Histone H2B 8); LOC106901059-3 (Histone H2A-IV); ENSCPUP00000001696 (annotation not available); ENSCPUP00000001701 (annotation not available); LOC106901069 (Histone H2B 1/2/3/4/6); LOC106901062 (Histone H2A); H3F3B (H3 histone, family 3B); MACROH2A1 (Core histone macro-H2A.1); HAT1 (Histone acetyltransferase 1); KDM1B (Lysine demethylase 1B); HDAC11 (Histone deacetylase 11); H2BE1 (Late histone H2B.L4-like); NSD2 (Nuclear receptor binding SET domain protein 2); HP1BP3 (Heterochromatin protein 1 binding protein 3); GLYR1 (Glyoxylate reductase 1 homolog); MYSM1 (Histone H2A deubiquitinase MYSM1); NASP (Nuclear autoantigenic sperm protein); MACROH2A2 (Core histone macro-H2A.2); HDAC10 (Histone deacetylase 10); LOC106901382 (Histone H2B 5-like); HELLS (Helicase, lymphoid specific); MPHOSPH8 (M-phase phosphoprotein 8); ENSCPUP00000021679 (annotation not available); ENSCPUP00000025072 (annotation not available); H3F3A (H3 histone, family 3A); LOC106892405 (Histone H2A); LOC106894975 (Histone H2A type 2-C-like); LOC106894976 (Histone H2B 5-like) -> Structural constituent of chromatin, and SWIRM domain
CMC4 (C-X9-C motif containing 4); TBRG1 (Transforming growth factor beta regulator 1); LOC106901059 (Histone H2A-IV); LOC106901070 (Histone H2B 5); ENSCPUP00000001486 (annotation not available); LOC106900971 (Histone H2A-like); LOC106901059-2 (Histone H2A-IV); LOC106901071 (Histone H2B 1/2/3/4/6); LOC106901068 (Histone H2B 1/2/3/4/6); ENSCPUP00000001543 (annotation not available); ENSCPUP00000001549 (annotation not available); LOC106901074 (Histone H4); LOC106901055 (Histone H3); LOC106901056 (Histone H3); ENSCPUP00000001602 (annotation not available); LOC106901067 (Histone H2B 1/2/3/4/6); LOC106901061 (Histone H2A.J); LOC106901078 (Histone H4); LOC106901073 (Histone H2B 7); ENSCPUP00000001630 (annotation not available); LOC106901066 (Histone H2B 8); LOC106901059-3 (Histone H2A-IV); ENSCPUP00000001696 (annotation not available); ENSCPUP00000001701 (annotation not available); LOC106901069 (Histone H2B 1/2/3/4/6); H3F3B (H3 histone, family 3B); MACROH2A1 (Core histone macro-H2A.1); KDM1B (Lysine demethylase 1B); HDAC11 (Histone deacetylase 11); H2BE1 (Late histone H2B.L4-like); NSD2 (Nuclear receptor binding SET domain protein 2); HP1BP3 (Heterochromatin protein 1 binding protein 3); GLYR1 (Glyoxylate reductase 1 homolog); MYSM1 (Histone H2A deubiquitinase MYSM1); MACROH2A2 (Core histone macro-H2A.2); HDAC10 (Histone deacetylase 10); HELLS (Helicase, lymphoid specific); MPHOSPH8 (M-phase phosphoprotein 8); ENSCPUP00000021679 (annotation not available); ENSCPUP00000025072 (annotation not available); H3F3A (H3 histone, family 3A); LOC106892405 (Histone H2A); LOC106894975 (Histone H2A type 2-C-like); LOC106894976 (Histone H2B 5-like) -> Structural constituent of chromatin, and SWIRM domain
LOC106901059 (Histone H2A-IV); LOC106901070 (Histone H2B 5); ENSCPUP00000001486 (annotation not available); LOC106900971 (Histone H2A-like); LOC106901059-2 (Histone H2A-IV); LOC106901068 (Histone H2B 1/2/3/4/6); ENSCPUP00000001543 (annotation not available); ENSCPUP00000001549 (annotation not available); LOC106901055 (Histone H3); LOC106901056 (Histone H3); ENSCPUP00000001602 (annotation not available); LOC106901067 (Histone H2B 1/2/3/4/6); LOC106901061 (Histone H2A.J); LOC106901078 (Histone H4); ENSCPUP00000001630 (annotation not available); LOC106901066 (Histone H2B 8); ENSCPUP00000001696 (annotation not available); ENSCPUP00000001701 (annotation not available); LOC106901069 (Histone H2B 1/2/3/4/6); H3F3B (H3 histone, family 3B); MACROH2A1 (Core histone macro-H2A.1); KDM1B (Lysine demethylase 1B); HDAC11 (Histone deacetylase 11); H2BE1 (Late histone H2B.L4-like); NSD2 (Nuclear receptor binding SET domain protein 2); HP1BP3 (Heterochromatin protein 1 binding protein 3); GLYR1 (Glyoxylate reductase 1 homolog); MYSM1 (Histone H2A deubiquitinase MYSM1); MACROH2A2 (Core histone macro-H2A.2); HDAC10 (Histone deacetylase 10); HELLS (Helicase, lymphoid specific); MPHOSPH8 (M-phase phosphoprotein 8); ENSCPUP00000021679 (annotation not available); ENSCPUP00000025072 (annotation not available); LOC106892405 (Histone H2A); LOC106894975 (Histone H2A type 2-C-like); LOC106894976 (Histone H2B 5-like) -> Structural constituent of chromatin, and SWIRM domain
LOC106901070 (Histone H2B 5); ENSCPUP00000001486 (annotation not available); LOC106900971 (Histone H2A-like); LOC106901059-2 (Histone H2A-IV); ENSCPUP00000001543 (annotation not available); ENSCPUP00000001549 (annotation not available); LOC106901056 (Histone H3); LOC106901067 (Histone H2B 1/2/3/4/6); LOC106901061 (Histone H2A.J); LOC106901078 (Histone H4); ENSCPUP00000001630 (annotation not available); LOC106901066 (Histone H2B 8); ENSCPUP00000001696 (annotation not available); ENSCPUP00000001701 (annotation not available); LOC106901069 (Histone H2B 1/2/3/4/6); H3F3B (H3 histone, family 3B); MACROH2A1 (Core histone macro-H2A.1); HDAC11 (Histone deacetylase 11); H2BE1 (Late histone H2B.L4-like); NSD2 (Nuclear receptor binding SET domain protein 2); HP1BP3 (Heterochromatin protein 1 binding protein 3); MYSM1 (Histone H2A deubiquitinase MYSM1); MACROH2A2 (Core histone macro-H2A.2); HDAC10 (Histone deacetylase 10); HELLS (Helicase, lymphoid specific); MPHOSPH8 (M-phase phosphoprotein 8); ENSCPUP00000021679 (annotation not available); ENSCPUP00000025072 (annotation not available); LOC106892405 (Histone H2A) -> Structural constituent of chromatin, and Histone deacetylase domain
LOC106901070 (Histone H2B 5); LOC106900971 (Histone H2A-like); ENSCPUP00000001543 (annotation not available); ENSCPUP00000001549 (annotation not available); LOC106901056 (Histone H3); LOC106901061 (Histone H2A.J); LOC106901078 (Histone H4); ENSCPUP00000001630 (annotation not available); LOC106901066 (Histone H2B 8); ENSCPUP00000001701 (annotation not available); LOC106901069 (Histone H2B 1/2/3/4/6); H3F3B (H3 histone, family 3B); H2BE1 (Late histone H2B.L4-like); NSD2 (Nuclear receptor binding SET domain protein 2); HP1BP3 (Heterochromatin protein 1 binding protein 3); MYSM1 (Histone H2A deubiquitinase MYSM1); MACROH2A2 (Core histone macro-H2A.2); ENSCPUP00000025072 (annotation not available); LOC106892405 (Histone H2A) -> Nucleosome core, and Septum primum development
ENSCPUP00000001543 (annotation not available); ENSCPUP00000001549 (annotation not available); LOC106901061 (Histone H2A.J); ENSCPUP00000001630 (annotation not available); LOC106901066 (Histone H2B 8); ENSCPUP00000001701 (annotation not available); LOC106901069 (Histone H2B 1/2/3/4/6); H3F3B (H3 histone, family 3B); H2BE1 (Late histone H2B.L4-like); HP1BP3 (Heterochromatin protein 1 binding protein 3); MYSM1 (Histone H2A deubiquitinase MYSM1); MACROH2A2 (Core histone macro-H2A.2); ENSCPUP00000025072 (annotation not available); LOC106892405 (Histone H2A) -> Nucleosome core, and SWIRM domain
ENSCPUP00000001543 (annotation not available); ENSCPUP00000001549 (annotation not available); H2BE1 (Late histone H2B.L4-like); MYSM1 (Histone H2A deubiquitinase MYSM1); MACROH2A2 (Core histone macro-H2A.2); ENSCPUP00000025072 (annotation not available) -> Mixed, incl. Histone H2B, and X chromosome
LOC106894005 (Ras-related C3 botulinum toxin substrate 3); LOC106893988 (Ras-related C3 botulinum toxin substrate 3); RHOG (Ras homolog family member G); ENSCPUP00000003879 (annotation not available); PAK1 (P21 (RAC1) activated kinase 1); CDC42BPB (CDC42 binding protein kinase beta); ROCK2 (Rho associated coiled-coil containing protein kinase 2); ENSCPUP00000006254 (annotation not available); RHOB (Rho-related GTP-binding protein RhoB); PREX1 (Phosphatidylinositol-3,4,5-trisphosphate dependent Rac exchange factor); ARHGEF6 (Rac/Cdc42 guanine nucleotide exchange factor 6); ARHGEF7 (Rho guanine nucleotide exchange factor 7); PAK4 (P21 (RAC1) activated kinase 4); ROCK1 (Rho associated coiled-coil containing protein kinase 1); RHOC (Ras homolog family member C); ARHGEF28 (Rho guanine nucleotide exchange factor 28); TIAM1 (TIAM Rac1 associated GEF 1); PAK2 (P21 (RAC1) activated kinase 2); ARHGEF12 (Rho guanine nucleotide exchange factor 12); TIAM2 (TIAM Rac1 associated GEF 2); VAV2 (Vav guanine nucleotide exchange factor 2); PAK6 (P21 (RAC1) activated kinase 6); RAC2 (Rac family small GTPase 2); RND3 (Rho family GTPase 3); RAC1 (Rac family small GTPase 1); TRIO (Trio Rho guanine nucleotide exchange factor); ARHGEF11 (Rho guanine nucleotide exchange factor 11-like); LOC106902589 (Phosphatidylinositol 4,5-bisphosphate 3-kinase catalytic subunit beta ); RIT2 (Ras like without CAAX 2); PAK5 (P21 (RAC1) activated kinase 5); AKAP13 (A-kinase anchoring protein 13); GIT2 (GIT ArfGAP 2); ARHGEF18 (Rho/Rac guanine nucleotide exchange factor 18); CDC42 (Cell division cycle 42) -> Mixed, incl. Sema4D induced cell migration and growth-cone collapse, and Rho (Ras homology) subfamily of Ras-like small GTPases
LOC106901070 (Histone H2B 5); LOC106900971 (Histone H2A-like); LOC106901056 (Histone H3); LOC106901078 (Histone H4); NSD2 (Nuclear receptor binding SET domain protein 2) -> Mixed, incl. Septum primum development, and Histone 2A
LOC106894005 (Ras-related C3 botulinum toxin substrate 3); LOC106893988 (Ras-related C3 botulinum toxin substrate 3); RHOG (Ras homolog family member G); ENSCPUP00000003879 (annotation not available); PAK1 (P21 (RAC1) activated kinase 1); PREX1 (Phosphatidylinositol-3,4,5-trisphosphate dependent Rac exchange factor); ARHGEF6 (Rac/Cdc42 guanine nucleotide exchange factor 6); ARHGEF7 (Rho guanine nucleotide exchange factor 7); PAK4 (P21 (RAC1) activated kinase 4); TIAM1 (TIAM Rac1 associated GEF 1); PAK2 (P21 (RAC1) activated kinase 2); VAV2 (Vav guanine nucleotide exchange factor 2); PAK6 (P21 (RAC1) activated kinase 6); RAC2 (Rac family small GTPase 2); RAC1 (Rac family small GTPase 1); TRIO (Trio Rho guanine nucleotide exchange factor); LOC106902589 (Phosphatidylinositol 4,5-bisphosphate 3-kinase catalytic subunit beta ); PAK5 (P21 (RAC1) activated kinase 5); GIT2 (GIT ArfGAP 2); CDC42 (Cell division cycle 42) -> Mixed, incl. Rho (Ras homology) subfamily of Ras-like small GTPases, and P21-Rho-binding domain
ENSCPUP00000001486 (annotation not available); LOC106901059-2 (Histone H2A-IV); LOC106901067 (Histone H2B 1/2/3/4/6); ENSCPUP00000001696 (annotation not available); MACROH2A1 (Core histone macro-H2A.1); HDAC11 (Histone deacetylase 11); HDAC10 (Histone deacetylase 10); HELLS (Helicase, lymphoid specific); MPHOSPH8 (M-phase phosphoprotein 8); ENSCPUP00000021679 (annotation not available) -> Mixed, incl. Histone deacetylase domain, and Maintenance of DNA methylation
ENSCPUP00000001486 (annotation not available); ENSCPUP00000001696 (annotation not available); HELLS (Helicase, lymphoid specific); MPHOSPH8 (M-phase phosphoprotein 8); ENSCPUP00000021679 (annotation not available) -> Mixed, incl. Maintenance of DNA methylation, and Positive regulation of DNA methylation-dependent heterochromatin assembly
LOC106893988 (Ras-related C3 botulinum toxin substrate 3); ENSCPUP00000003879 (annotation not available); PAK1 (P21 (RAC1) activated kinase 1); ARHGEF6 (Rac/Cdc42 guanine nucleotide exchange factor 6); ARHGEF7 (Rho guanine nucleotide exchange factor 7); PAK4 (P21 (RAC1) activated kinase 4); PAK2 (P21 (RAC1) activated kinase 2); PAK6 (P21 (RAC1) activated kinase 6); RAC2 (Rac family small GTPase 2); RAC1 (Rac family small GTPase 1); TRIO (Trio Rho guanine nucleotide exchange factor); PAK5 (P21 (RAC1) activated kinase 5); GIT2 (GIT ArfGAP 2); CDC42 (Cell division cycle 42) -> Mixed, incl. CD28 dependent Vav1 pathway, and betaPIX coiled coil
